Chorismate biosynthesis in Actinobacillus indolicus

Class: Metabolic intermediate biosynthesis. Proteins placed by automatic annotation (unreviewed entries).

Sub-pathway: chorismate from D-erythrose 4-phosphate and phosphoenolpyruvate
Step 1 of 7: 3-deoxy-7-phosphoheptulonate synthase (EC 2.5.1.54). Genes: EXH44_10120 (A0A4P7CLZ1), aroG (EXH44_10210, A0A4P7CNR8)
  D-erythrose 4-phosphate + phosphoenolpyruvate + H2O = 7-phospho-2-dehydro-3-deoxy-D-arabino-heptonate + phosphate [RHEA:14717]
Step 2 of 7: 3-dehydroquinate synthase (EC 4.2.3.4). Genes: aroB (EXH44_02700, A0A4P7CIW7)
  7-phospho-2-dehydro-3-deoxy-D-arabino-heptonate = 3-dehydroquinate + phosphate [RHEA:21968]
Step 3 of 7: 3-dehydroquinate dehydratase (EC 4.2.1.10). Genes: aroQ (EXH44_06430, A0A4P7CIT1)
  3-dehydroquinate = 3-dehydroshikimate + H2O [RHEA:21096]
Step 4 of 7: shikimate dehydrogenase (NADP(+)) (EC 1.1.1.25). Genes: aroE (EXH44_07790, A0A4P7CJH9)
  shikimate + NADP(+) = 3-dehydroshikimate + NADPH + H(+) [RHEA:17737]
Step 5 of 7: shikimate kinase (EC 2.7.1.71). Genes: aroK (EXH44_02705, A0A4P7CEA9)
  shikimate + ATP = 3-phosphoshikimate + ADP + H(+) [RHEA:13121]
Step 6 of 7: 3-phosphoshikimate 1-carboxyvinyltransferase (EC 2.5.1.19). Genes: aroA (EXH44_10770, A0A4P7CHW5)
  3-phosphoshikimate + phosphoenolpyruvate = 5-O-(1-carboxyvinyl)-3-phosphoshikimate + phosphate [RHEA:21256]
Step 7 of 7: chorismate synthase (EC 4.2.3.5). Genes: aroC (EXH44_00455, A0A4P7CHS1)
  5-O-(1-carboxyvinyl)-3-phosphoshikimate = chorismate + phosphate [RHEA:21020]
